# Coenzyme metabolism > tetrapyrrol biosynthesis > uroporphyrinogen III formation > uroporphyrinogen III synthase

Organism: Trochodendron aralioides
Source: MapMan bin assignment (PLAZA 5.0)

Genes assigned to this bin (2):
- TAR628G0509
- TAR625G0340

Identifier: 7.12.2.3
Parent bin: Coenzyme metabolism > tetrapyrrol biosynthesis > uroporphyrinogen III formation
